Vitamin digestion and absorption - Gadus morhua (Atlantic cod)
KEGG pathway gmh04977
Organism: Gadus morhua (Atlantic cod) (Eukaryotes > Animals > Fishes > other Teleostei)
Derived from the reference map by orthology, which does not show that the pathway is active here.
Class: Organismal Systems > Digestive system

Interactions and regulation (reference wiring, genes placed by orthology):
Key: -> activation, -| inhibition, => induced expression, =| repressed expression, --- binding, -+- dissociation, ..> indirect effect, -/- lost interaction, ... state change.
cubn --- amn
Cyanocobalamin/Methylcobalamin/Cobamide coenzyme --- cubn
Cyanocobalamin/Methylcobalamin/Cobamide coenzyme --- mmachc
tcn2 --- Cyanocobalamin/Methylcobalamin/Cobamide coenzyme
Retinol --- rbp2

Genes:
btd (115535695): biotinidase [K01435; EC 3.5.1.12]
115540873: ATP-binding cassette, subfamily C (CFTR/MRP), member 1 [K05665; EC 7.6.2.3]
abcd4 (115534247): (RefSeq) ATP-binding cassette sub-family D member 4 [K05678; EC 7.6.2.8]
apoa1a (115546794): apolipoprotein A-I [K08757]
115553333: apolipoprotein A-I-like [K08760]
scarb1 (115532208): (RefSeq) scavenger receptor class B member 1 isoform X1 [K13885]
slc5a6b (115543802): sodium-dependent multivitamin transporter-like [K14386]
apoba (115543666): apolipoprotein B [K14462]
slc19a1 (115541558): solute carrier family 19 (folate transporter), member 1 [K14609]
zgc:174356 (115543908): MFS transporter, PCFT/HCP family, solute carrier family 46 (folate transporter), member 1 [K14613]
slc46a1 (115561302): MFS transporter, PCFT/HCP family, solute carrier family 46 (folate transporter), member 1 [K14613]
cubn (115537336): cubilin [K14616]
lmbrd1 (115559610): (RefSeq) probable lysosomal cobalamin transporter [K14617]
mmachc (115555529): cyanocobalamin reductase (cyanide-eliminating) / alkylcobalamin dealkylase [K14618; EC 1.16.1.6, 2.5.1.151]
tcn2 (115545378): transcobalamin-2 [K14619]
115533897: phospholipase B1, membrane-associated-like [K14621; EC 3.1.1.4, 3.1.1.5]
si:dkey-177p2.18 (115534809): phospholipase B1, membrane-associated-like isoform X1 [K14621; EC 3.1.1.4, 3.1.1.5]
115543832: phospholipase B1, membrane-associated-like [K14621; EC 3.1.1.4, 3.1.1.5]
rbp2 (115561204): retinol binding protein 2 [K14622]
amn (115556622): protein amnionless [K18259]
